Fatty acids biosynthesis in Candidatus Roizmanbacteria bacterium

Genome GCA_016700135.1 (Other_Bacteria); 2 of 15 orthologous groups present.

- FabG, 3-oxoacyl-[acyl-carrier-protein] reductase (COG1028; EC 1.1.1.100): IPM65_01640 (QQS44281.1, 284 aa), IPM65_04965 (QQS43475.1, 221 aa)
  a (3R)-hydroxyacyl-[ACP] + NADP(+) = a 3-oxoacyl-[ACP] + NADPH + H(+)
- PaaJ, Acetyl-CoA acetyltransferase (COG0183; EC 2.3.1.9): IPM65_01015 (QQS44171.1, 385 aa)
  2 acetyl-CoA = acetoacetyl-CoA + CoA
Not found in this genome: AccA (COG0825), AccB (COG0511), AccC (COG0439), AccD (COG0777), FabD (COG0331), FabH (COG0332), FabA (COG0764), FabI (COG0623), FabB (COG0304), FadB (COG1250), CaiD (COG1024), CaiA (COG1960), AcpP (COG0236)
